Dimethylallyl diphosphate biosynthesis in Desulforamulus profundi

Class: Isoprenoid biosynthesis. Proteins placed by automatic annotation (unreviewed entries).

Sub-pathway: dimethylallyl diphosphate from (2E)-4-hydroxy-3-methylbutenyl diphosphate
Step 1 of 1: 4-hydroxy-3-methylbut-2-enyl diphosphate reductase (EC 1.17.7.4). Genes: ispH (P378_16005, A0A2C6MDK4)
  isopentenyl diphosphate + 2 oxidized [2Fe-2S]-[ferredoxin] + H2O = (2E)-4-hydroxy-3-methylbut-2-enyl diphosphate + 2 reduced [2Fe-2S]-[ferredoxin] + 2 H(+) [RHEA:24488]
  dimethylallyl diphosphate + 2 oxidized [2Fe-2S]-[ferredoxin] + H2O = (2E)-4-hydroxy-3-methylbut-2-enyl diphosphate + 2 reduced [2Fe-2S]-[ferredoxin] + 2 H(+) [RHEA:24825]
